L-arginine biosynthesis in Streptomyces pactum

Class: Amino-acid biosynthesis. Proteins placed by automatic annotation (unreviewed entries).

Sub-pathway: N(2)-acetyl-L-ornithine from L-glutamate
Step 1 of 4: amino-acid N-acetyltransferase (EC 2.3.1.1); glutamate N-acetyltransferase (EC 2.3.1.35). Genes: argJ (B1H29_29680, A0A1S6JFL6)
  L-glutamate + acetyl-CoA = N-acetyl-L-glutamate + CoA + H(+) [RHEA:24292]
  N(2)-acetyl-L-ornithine + L-glutamate = N-acetyl-L-glutamate + L-ornithine [RHEA:15349]
Step 2 of 4: acetylglutamate kinase (EC 2.7.2.8). Genes: argB (B1H29_29685, A0A1S6JFH8)
  N-acetyl-L-glutamate + ATP = N-acetyl-L-glutamyl 5-phosphate + ADP [RHEA:14629]
Step 3 of 4: N-acetyl-gamma-glutamyl-phosphate reductase (EC 1.2.1.38). Genes: argC (B1H29_29675, A0A1S6JFH7)
  N-acetyl-L-glutamate 5-semialdehyde + phosphate + NADP(+) = N-acetyl-L-glutamyl 5-phosphate + NADPH + H(+) [RHEA:21588]
Step 4 of 4: acetylornithine transaminase (EC 2.6.1.11). Genes: argD (B1H29_29690, A0A1S6JFG9)
  N(2)-acetyl-L-ornithine + 2-oxoglutarate = N-acetyl-L-glutamate 5-semialdehyde + L-glutamate [RHEA:18049]

Sub-pathway: carbamoyl phosphate from bicarbonate
Step 1 of 1: carbamoyl-phosphate synthase (glutamine-hydrolyzing) (EC 6.3.5.5). Genes: carA (B1H29_30200, A0A1S6JFR0)
  hydrogencarbonate + L-glutamine + 2 ATP + H2O = carbamoyl phosphate + L-glutamate + 2 ADP + phosphate + 2 H(+) [RHEA:18633]
  L-glutamine + H2O = L-glutamate + NH4(+) [RHEA:15889]
Step 1 of 1: carbamoyl-phosphate synthase (glutamine-hydrolyzing) (EC 6.3.5.5); carbamoyl-phosphate synthase (ammonia) (EC 6.3.4.16). Genes: carB (B1H29_30205, A0A1S6JFQ9)
  hydrogencarbonate + L-glutamine + 2 ATP + H2O = carbamoyl phosphate + L-glutamate + 2 ADP + phosphate + 2 H(+) [RHEA:18633]
  hydrogencarbonate + NH4(+) + 2 ATP = carbamoyl phosphate + 2 ADP + phosphate + 2 H(+) [RHEA:18029]

Sub-pathway: L-arginine from L-ornithine and carbamoyl phosphate
Step 2 of 3: argininosuccinate synthase (EC 6.3.4.5). Genes: argG (B1H29_32985, A0A1S6JH32)
  L-citrulline + L-aspartate + ATP = 2-(N(omega)-L-arginino)succinate + AMP + diphosphate + H(+) [RHEA:10932]
Step 3 of 3: argininosuccinate lyase (EC 4.3.2.1). Genes: argH (B1H29_29725, A0A1S6JFH1)
  2-(N(omega)-L-arginino)succinate = fumarate + L-arginine [RHEA:24020]

Not placed at a step:
Other members. Genes: argR (B1H29_29695, A0A1S6JFL8), A0A291S0A7
